Organism: Solanum lycopersicum. Proteins placed by automatic annotation (unreviewed entries).

Other members. Genes: IPI (A9LRT7), IPI2 (D7NJ40), IDI2 (A0A3Q7GN50), IDI1 (A0A3Q7GXR4)

Pathway: dimethylallyl diphosphate biosynthesis (isoprenoid biosynthesis) in Solanum lycopersicum.
